# Metabolism of xenobiotics by cytochrome P450 - Exaiptasia diaphana (Aiptasia)
KEGG pathway epa00980
Organism: Exaiptasia diaphana (Aiptasia) (Eukaryotes > Animals > other Eumetazoa > Cnidarians)
Derived from the reference map by orthology, which does not show that the pathway is active here.
Class: Metabolism > Xenobiotics biodegradation and metabolism

## Reactions
* (1R,2S)-Naphthalene 1,2-oxide => (1R)-Hydroxy-(2R)-glutathionyl-1,2-dihydronaphthalene. (1R,2S)-Naphthalene 1,2-oxide + Glutathione <=> (1R)-Hydroxy-(2R)-glutathionyl-1,2-dihydronaphthalene (R07002, EC 2.5.1.18). Catalysed by glutathione S-transferase: 110233242, 110232452, 110235561, 110244448, 110247129, 110247130, 110238554, 110248574, 110250932, 110250933, 110242328, 110250975, 110250328, 110248429; prostaglandin-H2 D-isomerase / glutathione transferase: 110231357, 110233412, 110233879, 110248098, 110240414, 110240424, 110248713, 110233413; glutathione S-transferase kappa 1: 110252165; glutathione S-transferase P: 110244347.
* (1R,2S)-Naphthalene 1,2-oxide => 1,2-Dihydronaphthalene-1,2-diol. (1R,2S)-Naphthalene 1,2-oxide + H2O <=> 1,2-Dihydronaphthalene-1,2-diol (R07013, EC 3.3.2.9). Catalysed by microsomal epoxide hydrolase: 110242247.
* 1,2-Dihydronaphthalene-1,2-diol => Naphthalene-1,2-diol. 1,2-Dihydronaphthalene-1,2-diol + NADP+ <=> Naphthalene-1,2-diol + NADPH + H+ (R07015, EC 1.3.1.20). Catalysed by dihydrodiol dehydrogenase / D-xylose 1-dehydrogenase (NADP): 110244148.
* (1S,2R)-Naphthalene 1,2-oxide => (1R)-Glutathionyl-(2R)-hydroxy-1,2-dihydronaphthalene. (1S,2R)-Naphthalene 1,2-oxide + Glutathione <=> (1R)-Glutathionyl-(2R)-hydroxy-1,2-dihydronaphthalene (R07003, EC 2.5.1.18). Catalysed by glutathione S-transferase: 110233242, 110232452, 110235561, 110244448, 110247129, 110247130, 110238554, 110248574, 110250932, 110250933, 110242328, 110250975, 110250328, 110248429; prostaglandin-H2 D-isomerase / glutathione transferase: 110231357, 110233412, 110233879, 110248098, 110240414, 110240424, 110248713, 110233413; glutathione S-transferase kappa 1: 110252165; glutathione S-transferase P: 110244347.
* (1S,2R)-Naphthalene 1,2-oxide => (1S)-Hydroxy-(2S)-glutathionyl-1,2-dihydronaphthalene. (1S,2R)-Naphthalene 1,2-oxide + Glutathione <=> (1S)-Hydroxy-(2S)-glutathionyl-1,2-dihydronaphthalene (R07004, EC 2.5.1.18). Catalysed by glutathione S-transferase: 110233242, 110232452, 110235561, 110244448, 110247129, 110247130, 110238554, 110248574, 110250932, 110250933, 110242328, 110250975, 110250328, 110248429; prostaglandin-H2 D-isomerase / glutathione transferase: 110231357, 110233412, 110233879, 110248098, 110240414, 110240424, 110248713, 110233413; glutathione S-transferase kappa 1: 110252165; glutathione S-transferase P: 110244347.
* (1S,2R)-Naphthalene 1,2-oxide => 1,2-Dihydronaphthalene-1,2-diol. (1S,2R)-Naphthalene 1,2-oxide + H2O <=> 1,2-Dihydronaphthalene-1,2-diol (R07014, EC 3.3.2.9). Catalysed by microsomal epoxide hydrolase: 110242247.
* 1-Nitronaphthalene-7,8-oxide => 1-Nitro-7-hydroxy-8-glutathionyl-7,8-dihydronaphthalene. 1-Nitronaphthalene-7,8-oxide + Glutathione <=> 1-Nitro-7-hydroxy-8-glutathionyl-7,8-dihydronaphthalene (R07023, EC 2.5.1.18). Catalysed by glutathione S-transferase: 110233242, 110232452, 110235561, 110244448, 110247129, 110247130, 110238554, 110248574, 110250932, 110250933, 110242328, 110250975, 110250328, 110248429; prostaglandin-H2 D-isomerase / glutathione transferase: 110231357, 110233412, 110233879, 110248098, 110240414, 110240424, 110248713, 110233413; glutathione S-transferase kappa 1: 110252165; glutathione S-transferase P: 110244347.
* 1-Nitronaphthalene-7,8-oxide => 1-Nitro-7-glutathionyl-8-hydroxy-7,8-dihydronaphthalene. 1-Nitronaphthalene-7,8-oxide + Glutathione <=> 1-Nitro-7-glutathionyl-8-hydroxy-7,8-dihydronaphthalene (R07024, EC 2.5.1.18). Catalysed by glutathione S-transferase: 110233242, 110232452, 110235561, 110244448, 110247129, 110247130, 110238554, 110248574, 110250932, 110250933, 110242328, 110250975, 110250328, 110248429; prostaglandin-H2 D-isomerase / glutathione transferase: 110231357, 110233412, 110233879, 110248098, 110240414, 110240424, 110248713, 110233413; glutathione S-transferase kappa 1: 110252165; glutathione S-transferase P: 110244347.
* 1-Nitronaphthalene-5,6-oxide => 1-Nitro-5-hydroxy-6-glutathionyl-5,6-dihydronaphthalene. 1-Nitronaphthalene-5,6-oxide + Glutathione <=> 1-Nitro-5-hydroxy-6-glutathionyl-5,6-dihydronaphthalene (R07025, EC 2.5.1.18). Catalysed by glutathione S-transferase: 110233242, 110232452, 110235561, 110244448, 110247129, 110247130, 110238554, 110248574, 110250932, 110250933, 110242328, 110250975, 110250328, 110248429; prostaglandin-H2 D-isomerase / glutathione transferase: 110231357, 110233412, 110233879, 110248098, 110240414, 110240424, 110248713, 110233413; glutathione S-transferase kappa 1: 110252165; glutathione S-transferase P: 110244347.
* 1-Nitronaphthalene-5,6-oxide => 1-Nitro-5-glutathionyl-6-hydroxy-5,6-dihydronaphthalene. 1-Nitronaphthalene-5,6-oxide + Glutathione <=> 1-Nitro-5-glutathionyl-6-hydroxy-5,6-dihydronaphthalene (R07026, EC 2.5.1.18). Catalysed by glutathione S-transferase: 110233242, 110232452, 110235561, 110244448, 110247129, 110247130, 110238554, 110248574, 110250932, 110250933, 110242328, 110250975, 110250328, 110248429; prostaglandin-H2 D-isomerase / glutathione transferase: 110231357, 110233412, 110233879, 110248098, 110240414, 110240424, 110248713, 110233413; glutathione S-transferase kappa 1: 110252165; glutathione S-transferase P: 110244347.
* 1-Nitronaphthalene-5,6-oxide => 1-Nitro-5,6-dihydroxy-dihydronaphthalene. 1-Nitronaphthalene-5,6-oxide + H2O <=> 1-Nitro-5,6-dihydroxy-dihydronaphthalene (R07027, EC 3.3.2.9). Catalysed by microsomal epoxide hydrolase: 110242247.
* Bromobenzene-3,4-oxide => 3,4-Dihydro-3-hydroxy-4-S-glutathionyl bromobenzene. Bromobenzene-3,4-oxide + Glutathione <=> 3,4-Dihydro-3-hydroxy-4-S-glutathionyl bromobenzene (R07069, EC 2.5.1.18). Catalysed by glutathione S-transferase: 110233242, 110232452, 110235561, 110244448, 110247129, 110247130, 110238554, 110248574, 110250932, 110250933, 110242328, 110250975, 110250328, 110248429; prostaglandin-H2 D-isomerase / glutathione transferase: 110231357, 110233412, 110233879, 110248098, 110240414, 110240424, 110248713, 110233413; glutathione S-transferase kappa 1: 110252165; glutathione S-transferase P: 110244347.
* Bromobenzene-3,4-oxide => Bromobenzene-3,4-dihydrodiol. Bromobenzene-3,4-oxide + H2O <=> Bromobenzene-3,4-dihydrodiol (R07071, EC 3.3.2.9). Catalysed by microsomal epoxide hydrolase: 110242247.
* Bromobenzene-2,3-oxide => 2,3-Dihydro-2-S-glutathionyl-3-hydroxy bromobenzene. Bromobenzene-2,3-oxide + Glutathione <=> 2,3-Dihydro-2-S-glutathionyl-3-hydroxy bromobenzene (R07070, EC 2.5.1.18). Catalysed by glutathione S-transferase: 110233242, 110232452, 110235561, 110244448, 110247129, 110247130, 110238554, 110248574, 110250932, 110250933, 110242328, 110250975, 110250328, 110248429; prostaglandin-H2 D-isomerase / glutathione transferase: 110231357, 110233412, 110233879, 110248098, 110240414, 110240424, 110248713, 110233413; glutathione S-transferase kappa 1: 110252165; glutathione S-transferase P: 110244347.
* Bromobenzene-2,3-oxide => Bromobenzene-2,3-dihydrodiol. Bromobenzene-2,3-oxide + H2O <=> Bromobenzene-2,3-dihydrodiol (R07072, EC 3.3.2.9). Catalysed by microsomal epoxide hydrolase: 110242247.
* Benzo[a]pyrene-7,8-oxide => Benzo[a]pyrene-7,8-dihydrodiol. Benzo[a]pyrene-7,8-oxide + H2O <=> Benzo[a]pyrene-7,8-dihydrodiol (R07082, EC 3.3.2.9). Catalysed by microsomal epoxide hydrolase: 110242247.
* Benzo[a]pyrene-7,8-dihydrodiol => 7,8-Dihydro-7-hydroxy-8-S-glutathionyl-benzo[a]pyrene. Benzo[a]pyrene-7,8-dihydrodiol + Glutathione <=> 7,8-Dihydro-7-hydroxy-8-S-glutathionyl-benzo[a]pyrene + H2O (R07084, EC 2.5.1.18). Catalysed by glutathione S-transferase: 110233242, 110232452, 110235561, 110244448, 110247129, 110247130, 110238554, 110248574, 110250932, 110250933, 110242328, 110250975, 110250328, 110248429; prostaglandin-H2 D-isomerase / glutathione transferase: 110231357, 110233412, 110233879, 110248098, 110240414, 110240424, 110248713, 110233413; glutathione S-transferase kappa 1: 110252165; glutathione S-transferase P: 110244347.
* Benzo[a]pyrene-4,5-oxide => 4,5-Dihydro-4-hydroxy-5-S-glutathionyl-benzo[a]pyrene. Benzo[a]pyrene-4,5-oxide + Glutathione <=> 4,5-Dihydro-4-hydroxy-5-S-glutathionyl-benzo[a]pyrene (R07083, EC 2.5.1.18). Catalysed by glutathione S-transferase: 110233242, 110232452, 110235561, 110244448, 110247129, 110247130, 110238554, 110248574, 110250932, 110250933, 110242328, 110250975, 110250328, 110248429; prostaglandin-H2 D-isomerase / glutathione transferase: 110231357, 110233412, 110233879, 110248098, 110240414, 110240424, 110248713, 110233413; glutathione S-transferase kappa 1: 110252165; glutathione S-transferase P: 110244347.
* 2,2-Dichloroacetaldehyde => S-(2,2-Dichloro-1-hydroxy)ethyl glutathione. 2,2-Dichloroacetaldehyde + Glutathione <=> S-(2,2-Dichloro-1-hydroxy)ethyl glutathione (R07091, EC 2.5.1.18). Catalysed by glutathione S-transferase: 110233242, 110232452, 110235561, 110244448, 110247129, 110247130, 110238554, 110248574, 110250932, 110250933, 110242328, 110250975, 110250328, 110248429; prostaglandin-H2 D-isomerase / glutathione transferase: 110231357, 110233412, 110233879, 110248098, 110240414, 110240424, 110248713, 110233413; glutathione S-transferase kappa 1: 110252165; glutathione S-transferase P: 110244347.
* 1,1-Dichloroethylene epoxide => 2-(S-Glutathionyl)acetyl chloride. 1,1-Dichloroethylene epoxide + Glutathione <=> 2-(S-Glutathionyl)acetyl chloride + Hydrochloric acid (R07092, EC 2.5.1.18). Catalysed by glutathione S-transferase: 110233242, 110232452, 110235561, 110244448, 110247129, 110247130, 110238554, 110248574, 110250932, 110250933, 110242328, 110250975, 110250328, 110248429; prostaglandin-H2 D-isomerase / glutathione transferase: 110231357, 110233412, 110233879, 110248098, 110240414, 110240424, 110248713, 110233413; glutathione S-transferase kappa 1: 110252165; glutathione S-transferase P: 110244347.
* 2-(S-Glutathionyl)acetyl chloride => 2-(S-Glutathionyl)acetyl glutathione. 2-(S-Glutathionyl)acetyl chloride + Glutathione <=> 2-(S-Glutathionyl)acetyl glutathione + Hydrochloric acid (R07094, EC 2.5.1.18). Catalysed by glutathione S-transferase: 110233242, 110232452, 110235561, 110244448, 110247129, 110247130, 110238554, 110248574, 110250932, 110250933, 110242328, 110250975, 110250328, 110248429; prostaglandin-H2 D-isomerase / glutathione transferase: 110231357, 110233412, 110233879, 110248098, 110240414, 110240424, 110248713, 110233413; glutathione S-transferase kappa 1: 110252165; glutathione S-transferase P: 110244347.
* Chloroacetyl chloride => S-(2-Chloroacetyl)glutathione. Chloroacetyl chloride + Glutathione <=> S-(2-Chloroacetyl)glutathione + Hydrochloric acid (R07093, EC 2.5.1.18). Catalysed by glutathione S-transferase: 110233242, 110232452, 110235561, 110244448, 110247129, 110247130, 110238554, 110248574, 110250932, 110250933, 110242328, 110250975, 110250328, 110248429; prostaglandin-H2 D-isomerase / glutathione transferase: 110231357, 110233412, 110233879, 110248098, 110240414, 110240424, 110248713, 110233413; glutathione S-transferase kappa 1: 110252165; glutathione S-transferase P: 110244347.
* Chloral hydrate => Trichloroacetate. Chloral hydrate + NAD+ <=> Trichloroacetate + NADH + H+ (R07104, EC 1.2.1.5). Catalysed by aldehyde dehydrogenase (NAD(P)+): 110238787, 110250342, 110250343.
* Chloral hydrate => Trichloroethanol. Chloral hydrate + NADH + H+ <=> Trichloroethanol + NAD+ + H2O (R07105, EC 1.1.1.1). Catalysed by S-(hydroxymethyl)glutathione dehydrogenase / alcohol dehydrogenase: 110240232.
* Trichloroethanol <=> Trichloroethanol glucuronide. Trichloroethanol + UDP-glucuronate <=> Trichloroethanol glucuronide + UDP (R07106, EC 2.4.1.17). Catalysed by glucuronosyltransferase: 110231803, 110231828, 110231831, 110231832, 110238592, 110236072, 110245971, 110245982, 110243658, 110243672, 110248246, 110244098, 110243661, 110243662, 110252050.
* Trichloroethene => S-(1,2-Dichlorovinyl)glutathione. Trichloroethene + Glutathione <=> S-(1,2-Dichlorovinyl)glutathione + Hydrochloric acid (R07100, EC 2.5.1.18). Catalysed by glutathione S-transferase: 110233242, 110232452, 110235561, 110244448, 110247129, 110247130, 110238554, 110248574, 110250932, 110250933, 110242328, 110250975, 110250328, 110248429; prostaglandin-H2 D-isomerase / glutathione transferase: 110231357, 110233412, 110233879, 110248098, 110240414, 110240424, 110248713, 110233413; glutathione S-transferase kappa 1: 110252165; glutathione S-transferase P: 110244347.
* 2-Bromoacetaldehyde => S-(Formylmethyl)glutathione. 2-Bromoacetaldehyde + Glutathione <=> S-(Formylmethyl)glutathione + Hydrobromic acid (R07116, EC 2.5.1.18). Catalysed by glutathione S-transferase: 110233242, 110232452, 110235561, 110244448, 110247129, 110247130, 110238554, 110248574, 110250932, 110250933, 110242328, 110250975, 110250328, 110248429; prostaglandin-H2 D-isomerase / glutathione transferase: 110231357, 110233412, 110233879, 110248098, 110240414, 110240424, 110248713, 110233413; glutathione S-transferase kappa 1: 110252165; glutathione S-transferase P: 110244347.
* 1,2-Dibromoethane => Glutathione episulfonium ion. 1,2-Dibromoethane + Glutathione + H+ <=> Glutathione episulfonium ion + 2 Hydrobromic acid (R07113, EC 2.5.1.18). Catalysed by glutathione S-transferase: 110233242, 110232452, 110235561, 110244448, 110247129, 110247130, 110238554, 110248574, 110250932, 110250933, 110242328, 110250975, 110250328, 110248429; prostaglandin-H2 D-isomerase / glutathione transferase: 110231357, 110233412, 110233879, 110248098, 110240414, 110240424, 110248713, 110233413; glutathione S-transferase kappa 1: 110252165; glutathione S-transferase P: 110244347.
* Aflatoxin B1-exo-8,9-epoxide => Aflatoxin B1exo-8,9-epoxide-GSH. Aflatoxin B1-exo-8,9-epoxide + Glutathione <=> Aflatoxin B1exo-8,9-epoxide-GSH (R09409, EC 2.5.1.18). Catalysed by glutathione S-transferase: 110233242, 110232452, 110235561, 110244448, 110247129, 110247130, 110238554, 110248574, 110250932, 110250933, 110242328, 110250975, 110250328, 110248429; prostaglandin-H2 D-isomerase / glutathione transferase: 110231357, 110233412, 110233879, 110248098, 110240414, 110240424, 110248713, 110233413; glutathione S-transferase kappa 1: 110252165; glutathione S-transferase P: 110244347.
* Aflatoxin B1-exo-8,9-epoxide => Aflatoxin B1 diol. Aflatoxin B1-exo-8,9-epoxide + H2O <=> Aflatoxin B1 diol (R09410, EC 3.3.2.9). Catalysed by microsomal epoxide hydrolase: 110242247.
* Aflatoxin B1 dialdehyde <=> 1,2,3,4-Tetrahydro-alpha,7-dihydroxy-beta-(hydroxymethyl)-9-methoxy-3,4-dioxocyclopenta[c][1]benzopyran-6-propanal (R09412). Catalysed by aflatoxin B1 aldehyde reductase: 110233675, 110252301.
* 1,2,3,4-Tetrahydro-alpha,7-dihydroxy-beta-(hydroxymethyl)-9-methoxy-3,4-dioxocyclopenta[c][1]benzopyran-6-propanal <=> 6-[2,3-Dihydroxy-1-(hydroxymethyl)propyl]-1,2-dihydro-7-hydroxy-9-methoxy-cyclopenta[c][1]benzopyran-3,4-dione (R09414). Catalysed by aflatoxin B1 aldehyde reductase: 110233675, 110252301.
* Aflatoxin B1 dialdehyde <=> alpha-(1,2-Dihydroxyethyl)-1,2,3,4-tetrahydro-7-hydroxy-9-methoxy-3,4-dioxocyclopenta[c][1]benzopyran-6-acetaldehyde (R09413). Catalysed by aflatoxin B1 aldehyde reductase: 110233675, 110252301.
* alpha-(1,2-Dihydroxyethyl)-1,2,3,4-tetrahydro-7-hydroxy-9-methoxy-3,4-dioxocyclopenta[c][1]benzopyran-6-acetaldehyde <=> 6-[2,3-Dihydroxy-1-(hydroxymethyl)propyl]-1,2-dihydro-7-hydroxy-9-methoxy-cyclopenta[c][1]benzopyran-3,4-dione (R09415). Catalysed by aflatoxin B1 aldehyde reductase: 110233675, 110252301.
* 1a,11b-Dihydro-4,9-dimethylbenz[a]anthra[3,4-b]oxirene => trans-3,4-Dihydro-3,4-dihydroxy-7,12-dimethylbenz[a]anthracene. 1a,11b-Dihydro-4,9-dimethylbenz[a]anthra[3,4-b]oxirene + H2O <=> trans-3,4-Dihydro-3,4-dihydroxy-7,12-dimethylbenz[a]anthracene (R09417, EC 3.3.2.9). Catalysed by microsomal epoxide hydrolase: 110242247.
* 4-(N-Nitrosomethylamino)-1-(3-pyridyl)-1-butanone => 4-(Methylnitrosamino)-1-(3-pyridyl)-1-butanol. 4-(N-Nitrosomethylamino)-1-(3-pyridyl)-1-butanone + NADPH + H+ <=> 4-(Methylnitrosamino)-1-(3-pyridyl)-1-butanol + NADP+ (R09420, EC 1.1.1.146, 1.1.1.184). Catalysed by carbonyl reductase 1: 110245171, 110252725, 110254732; corticosteroid 11-beta-dehydrogenase isozyme 1: 110252440.
* Links 4-(Methylnitrosamino)-1-(3-pyridyl)-1-butanol and 4-(Methylnitrosamino)-1-(3-pyridyl)-1-butanol glucuronide. 4-(Methylnitrosamino)-1-(3-pyridyl)-1-butanol + UDP-glucuronate <=> 4-(Methylnitrosamino)-1-(3-pyridyl)-1-butanol glucuronide + UDP (R09426, EC 2.4.1.17). Catalysed by glucuronosyltransferase: 110231803, 110231828, 110231831, 110231832, 110238592, 110236072, 110245971, 110245982, 110243658, 110243672, 110248246, 110244098, 110243661, 110243662, 110252050.
* Links 4-(Methylnitrosamino)-1-(3-pyridyl)-1-butanol and NNAL-N-glucuronide. 4-(Methylnitrosamino)-1-(3-pyridyl)-1-butanol + UDP-glucuronate <=> NNAL-N-glucuronide + UDP (R09427, EC 2.4.1.17). Catalysed by glucuronosyltransferase: 110231803, 110231828, 110231831, 110231832, 110238592, 110236072, 110245971, 110245982, 110243658, 110243672, 110248246, 110244098, 110243661, 110243662, 110252050.
* 7,12-Dimethylbenz[a]anthracene 5,6-oxide => trans-5,6-Dihydro-5,6-dihydroxy-7,12-dimethylbenz[a]anthracene. 7,12-Dimethylbenz[a]anthracene 5,6-oxide + H2O <=> trans-5,6-Dihydro-5,6-dihydroxy-7,12-dimethylbenz[a]anthracene (R09443, EC 3.3.2.9). Catalysed by microsomal epoxide hydrolase: 110242247.

## Compounds on the reference map, across all species
Nicotine; Naphthalene; 1,4-Naphthoquinone; Naphthalene-1,2-diol; 1,2-Dihydronaphthalene-1,2-diol; Chloroacetic acid; Trichloroethene; Aflatoxin B1; Chloral hydrate; Trichloroethanol; Benzo[a]pyrene; Bromobenzene; 1,2-Dibromoethane; TCE epoxide; Dichloroacetate; Trichloroacetate; Aflatoxin B1exo-8,9-epoxide-GSH; 2-Naphthol; 1-Naphthol; 1,1-Dichloroethylene; 1-Nitronaphthalene; 4-Bromophenol; 9-Hydroxybenzo[a]pyrene; 1,2-Naphthoquinone; 1,2-Dihydroxy-3,4-epoxy-1,2,3,4-tetrahydronaphthalene; 1,4-Dihydroxynaphthalene; (1R,2S)-Naphthalene 1,2-oxide; (1S,2R)-Naphthalene 1,2-oxide; 1-Nitrosonaphthalene; N-Hydroxy-1-aminonaphthalene; 1-Naphthylamine; (1R)-Hydroxy-(2R)-glutathionyl-1,2-dihydronaphthalene; (1S)-Hydroxy-(2S)-glutathionyl-1,2-dihydronaphthalene; (1R)-Glutathionyl-(2R)-hydroxy-1,2-dihydronaphthalene; (1R)-Hydroxy-(2R)-N-acetyl-L-cysteinyl-1,2-dihydronaphthalene; (1R)-N-Acetyl-L-cysteinyl-(2R)-hydroxy-1,2-dihydronaphthalene; (1S)-Hydroxy-(2S)-N-acetyl-L-cysteinyl-1,2-dihydronaphthalene; (1R,2R)-3-[(1,2-Dihydro-2-hydroxy-1-naphthalenyl)thio]-2-oxopropanoic acid; 1-Nitronaphthalene-5,6-oxide; 1-Nitro-5,6-dihydroxy-dihydronaphthalene; 1-Nitronaphthalene-7,8-oxide; 1-Nitro-7-hydroxy-8-glutathionyl-7,8-dihydronaphthalene; 1-Nitro-7-glutathionyl-8-hydroxy-7,8-dihydronaphthalene; 1-Nitro-5-hydroxy-6-glutathionyl-5,6-dihydronaphthalene; 1-Nitro-5-glutathionyl-6-hydroxy-5,6-dihydronaphthalene; Bromobenzene-3,4-oxide; Bromobenzene-2,3-oxide; 2-Bromophenol; Bromobenzene-2,3-dihydrodiol; 4-Bromocatechol; Bromobenzene-3,4-dihydrodiol; 4-Bromophenol-2,3-epoxide; 4-Bromo-3,5-cyclohexadiene-1,2-dione; 3,4-Dihydro-3-hydroxy-4-S-glutathionyl bromobenzene; 2,3-Dihydro-2-S-glutathionyl-3-hydroxy bromobenzene; Benzo[a]pyrene-9,10-oxide; Benzo[a]pyrene-7,8-oxide; Benzo[a]pyrene-4,5-oxide; Benzo[a]pyrene-7,8-dihydrodiol; Benzo[a]pyrene-7,8-dihydrodiol-9,10-oxide; 9-Hydroxybenzo[a]pyrene-4,5-oxide; 4,5-Dihydro-4-hydroxy-5-S-glutathionyl-benzo[a]pyrene; 7,8-Dihydro-7-hydroxy-8-S-glutathionyl-benzo[a]pyrene; 1,1-Dichloroethylene epoxide; 2,2-Dichloroacetaldehyde; Chloroacetyl chloride; 2,2-Dichloro-1,1-ethanediol; S-(2,2-Dichloro-1-hydroxy)ethyl glutathione; 2-S-Glutathionyl acetate; 2-(S-Glutathionyl)acetyl glutathione; S-(2-Chloroacetyl)glutathione; 2-(S-Glutathionyl)acetyl chloride; Chloral; Dichloroacetyl chloride; S-(1,2-Dichlorovinyl)glutathione; Trichloroethanol glucuronide; 2-Bromoacetaldehyde; S-(Formylmethyl)glutathione; Thiodiacetic acid; Thiodiacetic acid sulfoxide; Glutathione episulfonium ion; S-(2-Hydroxyethyl)glutathione; S-(2-Hydroxyethyl)-N-acetyl-L-cysteine; S-[2-(N7-Guanyl)ethyl]-N-acetyl-L-cysteine; 4-(N-Nitrosomethylamino)-1-(3-pyridyl)-1-butanone; Aflatoxin M1; 7,12-Dimethylbenz[a]anthracene; 1a,11b-Dihydro-4,9-dimethylbenz[a]anthra[3,4-b]oxirene; trans-3,4-Dihydro-3,4-dihydroxy-7,12-dimethylbenz[a]anthracene; (1aalpha,2beta,3alpha,11calpha)-1a,2,3,11c-Tetrahydro-6,11-dimethylbenzo[6,7]phenanthro[3,4-b]oxirene-2,3-diol; 7-Hydroxymethyl-12-methylbenz[a]anthracene; 7-Hydroxymethyl-12-methylbenz[a]anthracene sulfate; 4-[(Hydroxymethyl)nitrosoamino]-1-(3-pyridinyl)-1-butanone; 4-(Nitrosoamino)-1-(3-pyridinyl)-1-butanone; 4-Hydroxy-1-(3-pyridinyl)-1-butanone; 4-Hydroxy-4-(methylnitrosoamino)-1-(3-pyridinyl)-1-butanone; 4-Oxo-1-(3-pyridyl)-1-butanone; N-Nitrosomethanamine; 3-Succinoylpyridine; 4-(Methylnitrosamino)-1-(3-pyridyl)-1-butanol; 1-(Methylnitrosoamino)-4-(3-pyridinyl)-1,4-butanediol; 5-(3-Pyridyl)-2-hydroxytetrahydrofuran; gamma-Hydroxy-3-pyridinebutanoate; alpha-[3-[(Hydroxymethyl)nitrosoamino]propyl]-3-pyridinemethanol; alpha-[3-(Nitrosoamino)propyl]-3-pyridinemethanol; 1-(3-Pyridinyl)-1,4-butanediol; Aflatoxin Q1; Aflatoxin B1-exo-8,9-epoxide; Aflatoxin B1 diol; Aflatoxin B1 dialdehyde; 6-[2,3-Dihydroxy-1-(hydroxymethyl)propyl]-1,2-dihydro-7-hydroxy-9-methoxy-cyclopenta[c][1]benzopyran-3,4-dione; 1,2,3,4-Tetrahydro-alpha,7-dihydroxy-beta-(hydroxymethyl)-9-methoxy-3,4-dioxocyclopenta[c][1]benzopyran-6-propanal; alpha-(1,2-Dihydroxyethyl)-1,2,3,4-tetrahydro-7-hydroxy-9-methoxy-3,4-dioxocyclopenta[c][1]benzopyran-6-acetaldehyde; Aflatoxin-M1-8,9-epoxide; Aflatoxin B1-endo-8,9-epoxide; 4-(Methylnitrosamino)-1-(1-oxido-3-pyridinyl)-1-butanone; 4-(Methylnitrosamino)-1-(3-pyridyl-N-oxide)-1-butanol; 7,12-Dimethylbenz[a]anthracene 5,6-oxide; 4-(Methylnitrosamino)-1-(3-pyridyl)-1-butanol glucuronide; NNAL-N-glucuronide; trans-5,6-Dihydro-5,6-dihydroxy-7,12-dimethylbenz[a]anthracene
